Organism: Punica granatum
Source: MapMan bin assignment (PLAZA 5.0)

Genes assigned to this bin (2):
- PGR031G3488
- PGR042G2922

MapMan bin: Amino acid metabolism > biosynthesis > pyruvate family > pyruvate-derived amino acids > acetolactate synthase complex > regulatory subunit
Identifier: 4.1.3.2.1.2
Parent bin: Amino acid metabolism > biosynthesis > pyruvate family > pyruvate-derived amino acids > acetolactate synthase complex
